DTMP biosynthesis via salvage pathway in Edwardsiella tarda FL6-60

Class: Pyrimidine metabolism. Proteins placed by automatic annotation (unreviewed entries).

Sub-pathway: dTMP from thymine
Step 1 of 2: thymidine phosphorylase (EC 2.4.2.4); pyrimidine-nucleoside phosphorylase (EC 2.4.2.2). Genes: deoA (ETAF_0438, A0A0H3DRA5)
  thymidine + phosphate = 2-deoxy-alpha-D-ribose 1-phosphate + thymine [RHEA:16037]
